Protein modification > phosphorylation > CAMK protein kinase superfamily > PEP carboxylase kinase (PPCK)
Quercus lobata, MapMan bin assignment (PLAZA 5.0)

Identifier: 18.4.5.7
Parent bin: Protein modification > phosphorylation > CAMK protein kinase superfamily

Genes assigned to this bin (3):
- LOC115995170 (phosphoenolpyruvate carboxylase kinase 1-like)
- QL03p031608
- QL09p031195
